Organism: Brachypodium distachyon
Source: MapMan bin assignment (PLAZA 5.0)

Genes assigned to this bin (2):
- LOC100836664 (E3 ubiquitin-protein ligase CHIP)
- LOC100837259 (E3 ubiquitin-protein ligase CHIP)

MapMan bin: Protein homeostasis > ubiquitin-proteasome system > ubiquitin-fold protein conjugation > ubiquitin conjugation (ubiquitylation) > ubiquitin-ligase E3 activities > U-Box E3 ligase activities > bifunctional co-chaperone and E3 ubiquitin ligase (CHIP)
Identifier: 19.2.2.1.4.2.3
Parent bin: Protein homeostasis > ubiquitin-proteasome system > ubiquitin-fold protein conjugation > ubiquitin conjugation (ubiquitylation) > ubiquitin-ligase E3 activities > U-Box E3 ligase activities
